Organism: Acer yangbiense. Proteins placed by automatic annotation (unreviewed entries).

Sub-pathway: glutathione from L-cysteine and L-glutamate
Step 1 of 2: glutamate--cysteine ligase (EC 6.3.2.2). Genes: EZV62_023034 (A0A5C7H0E5)
  L-cysteine + L-glutamate + ATP = gamma-L-glutamyl-L-cysteine + ADP + phosphate + H(+) [RHEA:13285]
Step 2 of 2: glutathione synthase (EC 6.3.2.3). Genes: EZV62_006912 (A0A5C7I8Z1)
  gamma-L-glutamyl-L-cysteine + glycine + ATP = glutathione + ADP + phosphate + H(+) [RHEA:13557]

Not placed at a step:
Other members. Genes: EZV62_023037 (A0A5C7H0Q2), EZV62_023033 (A0A5C7H101), EZV62_023035 (A0A5C7H105)

Pathway: glutathione biosynthesis (sulfur metabolism) in Acer yangbiense.
